7,8-dihydroneopterin triphosphate biosynthesis in Cohaesibacter gelatinilyticus

Class: Cofactor biosynthesis. Proteins placed by automatic annotation (unreviewed entries).

Sub-pathway: 7,8-dihydroneopterin triphosphate from GTP
Step 1 of 1: GTP cyclohydrolase I (EC 3.5.4.16). Genes: folE (SAMN06265368_1690, A0A285NG65)
  GTP + H2O = 7,8-dihydroneopterin 3'-triphosphate + formate + H(+) [RHEA:17473]
